Oxidative phosphorylation - Luteimonas chenhongjianii
KEGG pathway lum00190
Organism: Luteimonas chenhongjianii (Prokaryotes > Bacteria > other Gammaproteobacteria > Luteimonas)
Projected from a reference pathway through KEGG orthologs, so not all of it need apply to this organism.
Only part of this genome's gene assignments is listed here.
Class: Metabolism > Energy metabolism

[Reactions]
* Succinate + Quinone => Fumarate + Hydroquinone. Quinone + Succinate <=> Hydroquinone + Fumarate (R02164, EC 1.3.5.1). Catalysed by succinate dehydrogenase flavoprotein subunit: CNR27_08510; succinate dehydrogenase iron-sulfur subunit: CNR27_08515; succinate dehydrogenase cytochrome b subunit: sdhC (CNR27_08500); succinate dehydrogenase membrane anchor subunit: sdhD (CNR27_08505).
* Ubiquinone + NADH + H+ => Ubiquinol + NAD+. Ubiquinone + NADH + H+ + 4 H+ <=> Ubiquinol + NAD+ + 4 H+ (R11945, EC 7.1.1.2). Catalysed by NADH-quinone oxidoreductase subunit A: CNR27_07015; NADH-quinone oxidoreductase subunit D: CNR27_07030; NADH-quinone oxidoreductase subunit E: CNR27_07035; NADH-quinone oxidoreductase subunit N: CNR27_07080.

[Other genes on the map]
* petA (CNR27_12420): ubiquinol-cytochrome c reductase iron-sulfur subunit [K00411; EC 7.1.1.8]
* cydB (CNR27_04250): cytochrome bd ubiquinol oxidase subunit II [K00426; EC 7.1.1.7]
* cydB (CNR27_07185): cytochrome bd ubiquinol oxidase subunit II [K00426; EC 7.1.1.7]
* ppk1 (CNR27_11430): polyphosphate kinase [K00937; EC 2.7.4.1]
* CNR27_00490: F0F1 ATP synthase subunit A [K02108]
* CNR27_00480: F0F1 ATP synthase subunit B [K02109]
* atpD (CNR27_00460): F-type H+/Na+-transporting ATPase subunit beta [K02112; EC 7.1.2.2, 7.2.2.1]
* CNR27_00455: F0F1 ATP synthase subunit epsilon [K02114]
* CNR27_00465: F0F1 ATP synthase subunit gamma [K02115]
* CNR27_03480: cytochrome c oxidase assembly protein [K02258]
* ctaD (CNR27_03475): cytochrome c oxidase subunit I [K02274; EC 7.1.1.9]
* cyoA (CNR27_08300): cytochrome o ubiquinol oxidase subunit II [K02297; EC 7.1.1.3]
* cyoB (CNR27_08295): cytochrome o ubiquinol oxidase subunit I [K02298; EC 7.1.1.3]
* cyoC (CNR27_08290): cytochrome o ubiquinol oxidase subunit III [K02299]
* cyoD (CNR27_08285): cytochrome o ubiquinol oxidase subunit IV [K02300]
* ctaD (CNR27_01340): cytochrome c oxidase subunit I+III [K15408; EC 7.1.1.9]
* ppk2 (CNR27_06045): polyphosphate kinase [K22468; EC 2.7.4.34]

[Modules complete in this genome]
* NADH:quinone oxidoreductase, prokaryotes (M00144)
* Succinate dehydrogenase, prokaryotes (M00149)
* Cytochrome bc1 complex respiratory unit (M00151)
* Cytochrome c oxidase, prokaryotes (M00155)
* Cytochrome o ubiquinol oxidase (M00417)
* F-type ATPase, prokaryotes and chloroplasts (M00157)
